A KEGG organism pathway
Organism: Schizophyllum commune (Eukaryotes > Fungi > Basidiomycetes > Agaricomycetes)
Derived from the reference map by orthology, which does not show that the pathway is active here.

[Reactions]
  (3S)-3-Hydroxyadipyl-CoA => 3-Oxoadipyl-CoA. (3S)-3-Hydroxyadipyl-CoA + NAD+ <=> 3-Oxoadipyl-CoA + NADH + H+ (R06941, EC 1.1.1.157). Catalysed by 3-hydroxybutyryl-CoA dehydrogenase: SCHCODRAFT_02630839 (SCHCO_02630839).
  Phenylpyruvate <=> L-Phenylalanine. L-Phenylalanine + 2-Oxoglutarate <=> Phenylpyruvate + L-Glutamate (R00694, EC 2.6.1.1, 2.6.1.5, 2.6.1.57, 2.6.1.9). Catalysed by histidinol-phosphate aminotransferase: SCHCODRAFT_02637813 (SCHCO_02637813); aromatic amino acid aminotransferase I / 2-aminoadipate transaminase: SCHCODRAFT_02482695 (SCHCO_02482695), SCHCODRAFT_02623001 (SCHCO_02623001), SCHCODRAFT_02626718 (SCHCO_02626718), SCHCODRAFT_02681983 (SCHCO_02681983); aspartate aminotransferase, cytoplasmic: SCHCODRAFT_02606113 (SCHCO_02606113); aspartate aminotransferase, mitochondrial: SCHCODRAFT_02611066 (SCHCO_02611066).
  Phenylpyruvate <=> 2-Hydroxy-3-phenylpropenoate (R01378, EC 5.3.2.1). Catalysed by phenylpyruvate tautomerase: SCHCODRAFT_02604525 (SCHCO_02604525), SCHCODRAFT_02604605 (SCHCO_02604605).
  2-Phenylacetamide => Phenylacetic acid. 2-Phenylacetamide + H2O <=> Phenylacetic acid + Ammonia (R02540, EC 3.5.1.4). Catalysed by amidase: SCHCODRAFT_02217214 (SCHCO_02217214), SCHCODRAFT_02484986 (SCHCO_02484986), SCHCODRAFT_02628979 (SCHCO_02628979), SCHCODRAFT_02632927 (SCHCO_02632927), SCHCODRAFT_02641241 (SCHCO_02641241).
  L-Phenylalanine => trans-Cinnamate. L-Phenylalanine <=> trans-Cinnamate + Ammonia (R00697, EC 4.3.1.24). Catalysed by phenylalanine ammonia-lyase: SCHCODRAFT_02368049 (SCHCO_02368049), SCHCODRAFT_02631394 (SCHCO_02631394).
  L-Phenylalanine => Phenethylamine. L-Phenylalanine <=> Phenethylamine + CO2 (R00699, EC 4.1.1.28). Catalysed by aromatic-L-amino-acid/L-tryptophan decarboxylase: SCHCODRAFT_02688731 (SCHCO_02688731).
  Phenethylamine <=> Phenylacetaldehyde. Phenethylamine + Oxygen + H2O <=> Phenylacetaldehyde + Ammonia + Hydrogen peroxide (R02613, EC 1.4.3.21). Catalysed by primary-amine oxidase: SCHCODRAFT_01143627 (SCHCO_01143627), SCHCODRAFT_02621004 (SCHCO_02621004).

This pathway is Phenylalanine metabolism - Schizophyllum commune.
KEGG pathway scm00360
Class: Metabolism > Amino acid metabolism
